Organism: Chlorocebus sabaeus
Source: Rat Genome Database Pathway Ontology annotations
Evidence codes: ISO sequence orthology

Genes annotated directly: ISO from SMPDB (37):
ADA ADCY10 ADSL ADSS2 AK1 AMPD1 APRT ATAD1 ATIC DGUOK ENTPD5 ENTPD8 GART GDA GMPR GMPS GUCY1A2 GUCY1B1 GUK1 HPRT1 IMPDH1 ITPA NME6 NT5C2 NUDT2
NUDT5 PAICS PDE10A PDE4D PFAS PNP PPAT PRPS1L1 RRM1 RRM2 TXN XDH

Pathway: adenine phoshoribosyltransferase deficiency pathway
An autosomal recessive disorder leading to the formation of urinary stones.
Identifier: PW:0002566
Parent terms: is a inborn error of metabolism pathway; is a urolithiasis pathway
